Oxidative Phosphorylation in Kordiimonas gwangyangensis DSM 19435 JCM 12864
Subsystem of EMBL GEMs Kordiimonas gwangyangensis DSM 19435 JCM 12864, a genome-scale metabolic model of Kordiimonas gwangyangensis DSM 19435 JCM 12864. It holds 16 reactions and 20 genes.
The model file names no subsystems; reactions are grouped by the subsystem or pathway that their identifiers have in BiGG, VMH, KEGG or MetaCyc, so a group may be only a fragment of its pathway.

1. Cytochrome oxidase bd (ubiquinol-8: 2 protons) (periplasm)
   2 H+ [cytosol] + 0.5 O2 [cytosol] + Ubiquinol-8 [cytosol] => H2O [cytosol] + Ubiquinone-8 [cytosol] + 2 H+ [periplasm]
   Genes: WP_020399699.1 and WP_020399700.1

2. Glycerol-3-phosphate dehydrogenase (ubiquinone-8)
   Glycerol 3-phosphate + Ubiquinone-8 => Dihydroxyacetone phosphate + Ubiquinol-8  (cytosol)
   Genes: WP_020401467.1

3. Glucose dehydrogenase (ubiquinone-8 as acceptor) (periplasm)
   Ubiquinone-8 [cytosol] + D-Glucose [periplasm] + H2O [periplasm] => Ubiquinol-8 [cytosol] + D-Gluconate [periplasm] + H+ [periplasm]
   Genes: WP_020401502.1

4. L-Lactate dehydrogenase (ubiquinone), EC 1.1.2.3
   L-Lactate + Ubiquinone-8 => Pyruvate + Ubiquinol-8  (cytosol)
   Genes: WP_020399807.1

5. L-Lactate dehydrogenase (menaquinone), EC 1.1.2.3
   L-Lactate + Menaquinone 8 => Menaquinol 8 + Pyruvate  (cytosol)
   Genes: WP_020399807.1

6. NADH dehydrogenase (menaquinone-8 & 0 protons)
   H+ + Menaquinone 8 + NADH => Menaquinol 8 + NAD+  (cytosol)
   Genes: WP_020400290.1

7. NADPH Quinone Reductase (Ubiquinone-8)
   H+ + NADPH + Ubiquinone-8 => NADP+ + Ubiquinol-8  (cytosol)
   Genes: WP_020398561.1 or WP_020399248.1

8. NADPH Quinone Reductase (Menaquinone-8)
   H+ + Menaquinone 8 + NADPH => Menaquinol 8 + NADP+  (cytosol)
   Genes: WP_020400290.1

9. NAD transhydrogenase, EC 1.6.1.3
   NAD+ + NADPH => NADH + NADP+  (cytosol)
   Genes: (WP_020400254.1 and WP_025896697.1) or (WP_020400255.1 and WP_025896697.1)

10. QRr
   H+ + NADPH + Ubiquinone => NADP+ + Ubiquinol  (cytosol)
   Genes: WP_020399490.1

11. NAD(P) transhydrogenase, EC 1.6.1.1
   NADH [cytosol] + NADP+ [cytosol] + 2 H+ [extracellular space] => 2 H+ [cytosol] + NAD+ [cytosol] + NADPH [cytosol]
   Genes: WP_020400254.1 and WP_025896697.1

12. NAD(P) transhydrogenase (periplasm), EC 1.6.1.1
   NADH [cytosol] + NADP+ [cytosol] + 2 H+ [periplasm] => 2 H+ [cytosol] + NAD+ [cytosol] + NADPH [cytosol]
   Genes: (WP_020400254.1 and WP_025896697.1) or (WP_020400255.1 and WP_025896697.1)

13. Thioredoxin reductase (NADPH), EC 1.8.1.9
   H+ + NADPH + Oxidized thioredoxin => NADP+ + Reduced thioredoxin  (cytosol)
   Genes: WP_020398437.1 or WP_020399625.1 or WP_081611312.1 or (WP_020398275.1 and WP_020399625.1) or (WP_020399625.1 and WP_081611312.1)

14. Thiosulfate Dehydrogenase Demethylmenaquinol 8  periplasm
   2-Demethylmenaquinol 8 [cytosol] + 2 H+ [periplasm] + Thiosulfate [periplasm] => 2-Demethylmenaquinone 8 [cytosol] + 2 H+ [cytosol] + Hydrogen sulfide [periplasm] + Sulfite [periplasm]

15. CYO1a
   2 H+ [cytosol] + 2 Ferricytochrome c [cytosol] + Ubiquinol [cytosol] => 2 H+ [extracellular space] + 2 Ferrocytochrome c C42H53FeN8O6S2 [cytosol] + Ubiquinone [cytosol]

16. CYO1b
   0.5 O2 + 2 Ferrocytochrome c C42H53FeN8O6S2 => H2O + 2 Ferricytochrome c  (cytosol)
   Genes: WP_020400747.1 and WP_020400748.1 and WP_020400751.1 and WP_020400752.1

Genes: WP_020400747.1, WP_020400748.1, WP_020400751.1, WP_020400752.1, WP_020399699.1, WP_020399700.1, WP_020401467.1, WP_020401502.1, WP_020399807.1, WP_020400290.1, WP_020398561.1, WP_020399248.1, WP_020400254.1, WP_025896697.1, WP_020400255.1, WP_020399490.1, WP_020398437.1, WP_020399625.1, WP_081611312.1, WP_020398275.1